Heparin biosynthesis in Cettia cetti

Class: Glycan metabolism. Proteins placed by automatic annotation (unreviewed entries).

Member: [heparan sulfate]-glucosamine N-sulfotransferase (EC 2.8.2.8). Genes: Ndst1 (CETCET_R07696, A0A7L3Q9S2)
  alpha-D-glucosaminyl-[heparan sulfate](n) + 3'-phosphoadenylyl sulfate = N-sulfo-alpha-D-glucosaminyl-[heparan sulfate](n) + adenosine 3',5'-bisphosphate + 2 H(+) [RHEA:21980]
Other members. Genes: Ndst2 (CETCET_R12118, A0A7L3QI93), Ndst4 (CETCET_R00216, A0A7L3R1V8)
